# Glycerolipid metabolism - Aquitalea sp. USM4
KEGG pathway aqs00561
Organism: Aquitalea sp. USM4 (Prokaryotes > Bacteria > Betaproteobacteria > Aquitalea)
Projected from a reference pathway through KEGG orthologs, so not all of it need apply to this organism.
Class: Metabolism > Lipid metabolism

Reactions
1-Acyl-sn-glycerol 3-phosphate => Phosphatidate. Phosphatidate + CoA <=> 1-Acyl-sn-glycerol 3-phosphate + Acyl-CoA (R02241, EC 2.3.1.51). Catalysed by 1-acyl-sn-glycerol-3-phosphate acyltransferase: DKK66_10010, DKK66_12020.
D-Glucose 1-phosphate => UDP-glucose. UTP + D-Glucose 1-phosphate <=> Diphosphate + UDP-glucose (R00289, EC 2.7.7.9). Catalysed by UTP---glucose-1-phosphate uridylyltransferase: DKK66_15860.
Glycerol => sn-Glycerol 3-phosphate. ATP + Glycerol <=> ADP + sn-Glycerol 3-phosphate (R00847, EC 2.7.1.30). Catalysed by glycerol kinase: glpK (DKK66_07915).
Acyl phosphate + sn-Glycerol 3-phosphate => 1-Acyl-sn-glycerol 3-phosphate. Acyl phosphate + sn-Glycerol 3-phosphate <=> 1-Acyl-sn-glycerol 3-phosphate + Orthophosphate (R12241, EC 2.3.1.275). Catalysed by acyl phosphate:glycerol-3-phosphate acyltransferase: DKK66_10480.
1,2-Diacyl-sn-glycerol => Phosphatidate. ATP + 1,2-Diacyl-sn-glycerol <=> ADP + Phosphatidate (R02240, EC 2.7.1.107). Catalysed by diacylglycerol kinase (ATP): DKK66_06015.
1,2-Diacyl-sn-glycerol => 1,2-Diacyl-3-alpha-D-glucosyl-sn-glycerol. UDP-glucose + 1,2-Diacyl-sn-glycerol <=> UDP + 1,2-Diacyl-3-alpha-D-glucosyl-sn-glycerol (R10850, EC 2.4.1.337). Catalysed by 1,2-diacylglycerol 3-alpha-glucosyltransferase/glucuronosyltransferase: DKK66_09790.
D-Glycerate => 2-Phospho-D-glycerate. D-Glycerate + ATP <=> 2-Phospho-D-glycerate + ADP (R08572, EC 2.7.1.165). Catalysed by glycerate 2-kinase: DKK66_02570.
Acyl-[acyl-carrier protein] => Acyl phosphate. Acyl-[acyl-carrier protein] + Orthophosphate <=> Acyl phosphate + Acyl-carrier protein (R12240, EC 2.3.1.274). Catalysed by phosphate acyltransferase: DKK66_12765.

Compounds on the reference map, across all species
UDP-glucose; Acyl-CoA; sn-Glycerol 3-phosphate; D-Glucose 1-phosphate; Glycerone phosphate; Glycerol; Fatty acid; Acyl-[acyl-carrier protein]; Glycerone; 3-Phospho-D-glycerate; D-Glycerate; Phosphatidate; Triacylglycerol; D-Glyceraldehyde; 2-Phospho-D-glycerate; 1,2-Diacyl-sn-glycerol; 1-Acyl-sn-glycerol 3-phosphate; 3-Hydroxypropanal; 1-Acylglycerol; Acyl phosphate; Propane-1,3-diol; 1,2-Diacyl-3-beta-D-galactosyl-sn-glycerol; 3-D-Glucosyl-1,2-diacylglycerol; 2-Acyl-3-O-(beta-D-galactosyl)-sn-glycerol; 1,2-Diacyl-3-[3-(alpha-D-N-acetylneuraminyl)-beta-D-galactosyl]-sn-glycerol; 3-beta-D-Galactosyl-sn-glycerol; Digalactosyl-diacylglycerol; Acyl1-monogalactosyl-diacylglycerol; Diglucosyldiacylglycerol; Glycerophosphoglycoglycerolipid; Lipoteichoic acid; 1,2-Diacyl-3-alpha-D-glucosyl-sn-glycerol; alpha-Kojibiosyldiacylglycerol; UDP-6-sulfoquinovose; Sulfoquinovosyldiacylglycerol; Glycerophosphoglycoglycerolipid; Lipoteichoic acid; 1,2-Diacyl-3-O-[beta-D-galactosyl-(1->6)-beta-D-galactosyl]-sn-glycerol

Related pathways
Glycolysis / Gluconeogenesis; Fatty acid degradation; Glycerophospholipid metabolism
